Organism: Anaerosphaera multitolerans. Proteins placed by automatic annotation (unreviewed entries).

Sub-pathway: L-tryptophan from chorismate
Step 5 of 5: tryptophan synthase (EC 4.2.1.20). Genes: trpB (EF514_08670, A0A437S5E6)
  (1S,2R)-1-C-(indol-3-yl)glycerol 3-phosphate + L-serine = D-glyceraldehyde 3-phosphate + L-tryptophan + H2O [RHEA:10532]

Pathway: L-tryptophan biosynthesis (amino-acid biosynthesis) in Anaerosphaera multitolerans.
